Transport, Outer Membrane Porin in Rhodothermus profundi DSM 22212
Subsystem of EMBL GEMs Rhodothermus profundi DSM 22212, a genome-scale metabolic model of Rhodothermus profundi DSM 22212. It holds 62 reactions and 3 genes.
The model file names no subsystems; reactions are grouped by the subsystem or pathway that their identifiers have in BiGG, VMH, KEGG or MetaCyc, so a group may be only a fragment of its pathway.

1. LalaDgluMdap (tripeptide) transport via diffusion (extracellular to periplasm)
   L-alanine-D-glutamate-meso-2,6-diaminoheptanedioate [extracellular space] <-> L-alanine-D-glutamate-meso-2,6-diaminoheptanedioate [periplasm]

2. Acetate transport via diffusion (extracellular to periplasm)
   Acetate [extracellular space] <-> Acetate [periplasm]
   Genes: WP_072714096.1 or WP_072714860.1

3. Adenine transport via diffusion (extracellular to periplasm)
   Adenine [extracellular space] <-> Adenine [periplasm]

4. D-alanyl-D-alanine (DalaDala) transport via diffusion (extracellular to periplasm)
   D-Alanyl-D-alanine [extracellular space] <-> D-Alanyl-D-alanine [periplasm]

5. L-aspartate transport via diffusion (extracellular to periplasm)
   L-Aspartate [extracellular space] <-> L-Aspartate [periplasm]

6. Butyrate transport via diffusion (extracellular to periplasm)
   Butyrate (n-C4:0) [extracellular space] <-> Butyrate (n-C4:0) [periplasm]
   Genes: WP_072714096.1 or WP_072714860.1

7. Calcium (Ca+2) transport via diffusion (extracellular to periplasm), EC 3.6.3.8
   Calcium [extracellular space] <-> Calcium [periplasm]
   Genes: WP_072714096.1 or WP_072714860.1

8. Cadmium (Cd+2) transport via diffusion (extracellular to periplasm)
   Cadmium [extracellular space] <-> Cadmium [periplasm]
   Genes: WP_072714096.1 or WP_072714860.1

9. L-Cysteinylglycine transport via diffusion (extracellular to periplasm)
   Cys-Gly [extracellular space] <-> Cys-Gly [periplasm]

10. Chitobiose transport via diffusion (extracellular to periplasm)
   N,N'-diacetylchitobiose [extracellular space] <-> N,N'-diacetylchitobiose [periplasm]

11. Cellobiose transport transport via diffusion extracellular to periplasm
   Cellobiose [extracellular space] <-> Cellobiose [periplasm]
   Genes: WP_072716113.1

12. Cellobiose transport via permease
   Cellobiose [periplasm] -> Cellobiose [cytosol]

13. Chloride (Cl-1) transport via diffusion (extracellular to periplasm)
   Chloride [extracellular space] <-> Chloride [periplasm]
   Genes: WP_072714096.1 or WP_072714860.1

14. CO2 transport via diffusion (extracellular to periplasm)
   CO2 [extracellular space] <-> CO2 [periplasm]
   Genes: WP_072714096.1 or WP_072714860.1

15. Cobalt (Co+2) transport via diffusion (extracellular to periplasm)
   Co2+ [extracellular space] <-> Co2+ [periplasm]
   Genes: WP_072714096.1 or WP_072714860.1

16. Copper (Cu+2) transport via diffusion (extracellular to periplasm)
   Cu2+ [extracellular space] <-> Cu2+ [periplasm]
   Genes: WP_072714096.1 or WP_072714860.1

17. Copper (Cu+1) transport via diffusion (extracellular to periplasm)
   Cu+ [extracellular space] <-> Cu+ [periplasm]
   Genes: WP_072714096.1 or WP_072714860.1

18. L-cysteine transport via diffusion (extracellular to periplasm)
   L-Cysteine [extracellular space] <-> L-Cysteine [periplasm]

19. D-Alanine transport via diffusion (extracellular to periplasm)
   D-Alanine [extracellular space] <-> D-Alanine [periplasm]

20. D-arabinose transport via diffusion (extracellular to periplasm)
   D Arabinose [extracellular space] <-> D Arabinose [periplasm]
   Genes: WP_072716113.1

21. Decanoate transport via diffusion (extracellular to periplasm)
   Decanoate (n-C10:0) [extracellular space] <-> Decanoate (n-C10:0) [periplasm]

22. Ethanol transport via diffusion (extracellular to periplasm)
   Ethanol [extracellular space] <-> Ethanol [periplasm]
   Genes: WP_072714096.1 or WP_072714860.1

23. Iron (II) transport via diffusion (extracellular to periplasm)
   Fe2+ [extracellular space] <-> Fe2+ [periplasm]
   Genes: WP_072714096.1 or WP_072714860.1

24. Iron (III) transport via diffusion (extracellular to periplasm)
   Fe3+ [extracellular space] <-> Fe3+ [periplasm]
   Genes: WP_072714096.1 or WP_072714860.1

25. Formate transport via diffusion (extracellular to periplasm)
   Formate [extracellular space] <-> Formate [periplasm]
   Genes: WP_072714096.1 or WP_072714860.1

26. D-glucose 1-phosphate transport via diffusion
   D-Glucose 1-phosphate [extracellular space] <-> D-Glucose 1-phosphate [periplasm]

27. Glycero-3-phosphoethanolamine transport via diffusion (extracellular to periplasm)
   Sn-Glycero-3-phosphoethanolamine [extracellular space] <-> Sn-Glycero-3-phosphoethanolamine [periplasm]

28. D-galactose 1-phosphate transport via diffusion (extracellular to periplasm)
   Alpha-D-Galactose 1-phosphate [extracellular space] <-> Alpha-D-Galactose 1-phosphate [periplasm]

29. D-galactose transport via diffusion (extracellular to periplasm)
   D-Galactose [extracellular space] <-> D-Galactose [periplasm]

30. D-galacturonate transport via diffusion (extracellular to periplasm)
   D-Galacturonate [extracellular space] <-> D-Galacturonate [periplasm]
   Genes: WP_072714096.1 or WP_072714860.1

31. Glucose transport via diffusion (extracellular to periplasm)
   D-Glucose [extracellular space] <-> D-Glucose [periplasm]

32. D-glucuronat transport via diffusion (extracellular to periplasm)
   D-Glucuronate [extracellular space] <-> D-Glucuronate [periplasm]
   Genes: WP_072714096.1 or WP_072714860.1

33. Glycerol transport via diffusion (extracellular to periplasm)
   Glycerol [extracellular space] <-> Glycerol [periplasm]
   Genes: WP_072714096.1 or WP_072714860.1

34. Glutathione transport via diffusion (extracellular to periplasm)
   Reduced glutathione [extracellular space] <-> Reduced glutathione [periplasm]

35. H2O transport via diffusion (extracellular to periplasm)
   H2O [extracellular space] <-> H2O [periplasm]
   Genes: WP_072714096.1 or WP_072714860.1 (can also be spontaneous)

36. Hydrogen transport via diffusion (extracellular to periplasm)
   H2 [extracellular space] <-> H2 [periplasm]
   Genes: WP_072714096.1 or WP_072714860.1

37. 3-hydroxycinnamic acid transport via diffusion (extracellular to periplasm)
   3-hydroxycinnamic acid [extracellular space] <-> 3-hydroxycinnamic acid [periplasm]

38. Mercury (Hg+2) transport via diffusion (extracellular to periplasm)
   Hg2+ [extracellular space] <-> Hg2+ [periplasm]

39. Proton transport via diffusion (extracellular to periplasm)
   H+ [extracellular space] <-> H+ [periplasm]
   Genes: WP_072714096.1 or WP_072714860.1

40. Hypoxanthine transport via diffusion (extracellular to periplasm)
   Hypoxanthine [extracellular space] <-> Hypoxanthine [periplasm]
   Genes: WP_072714096.1 or WP_072714860.1

41. L-isoleucine transport via diffusion (extracellular to periplasm)
   L-Isoleucine [extracellular space] <-> L-Isoleucine [periplasm]
   Genes: WP_072714096.1 or WP_072714860.1

42. Inositol transport via diffusion (extracellular to periplasm)
   Myo-Inositol [extracellular space] <-> Myo-Inositol [periplasm]

43. Potassium transport via diffusion (extracellular to periplasm)
   Potassium [extracellular space] <-> Potassium [periplasm]
   Genes: WP_072714096.1 or WP_072714860.1

44. Lactose transport via diffusion (extracellular to periplasm)
   Lactose [extracellular space] <-> Lactose [periplasm]

45. L-leucine transport via diffusion (extracellular to periplasm)
   L-Leucine [extracellular space] <-> L-Leucine [periplasm]
   Genes: WP_072714096.1 or WP_072714860.1

46. L-lysine transport via diffusion (extracellular to periplasm)
   L-Lysine [extracellular space] <-> L-Lysine [periplasm]
   Genes: WP_072714096.1 or WP_072714860.1

47. Methanol transport via diffusion (extracellular to periplasm)
   Methanol [extracellular space] <-> Methanol [periplasm]
   Genes: WP_072714096.1 or WP_072714860.1

48. Magnesium (Mg+2) transport via diffusion (extracellular to periplasm)
   Magnesium [extracellular space] <-> Magnesium [periplasm]
   Genes: WP_072714096.1 or WP_072714860.1

49. Manganese (Mn+2) transport via diffusion (extracellular to periplasm)
   Mn2+ [extracellular space] <-> Mn2+ [periplasm]
   Genes: WP_072714096.1 or WP_072714860.1

50. Molybdate transport via diffusion (extracellular to periplasm)
   Molybdate [extracellular space] <-> Molybdate [periplasm]
   Genes: WP_072714096.1 or WP_072714860.1

51. Sodium transport via diffusion (extracellular to periplasm)
   Sodium [extracellular space] <-> Sodium [periplasm]
   Genes: WP_072714096.1 or WP_072714860.1

52. Ammonia transport via diffusion (extracellular to periplasm)
   Ammonium [extracellular space] <-> Ammonium [periplasm]
   Genes: WP_072714096.1 or WP_072714860.1 (can also be spontaneous)

53. Nickel transport via diffusion (extracellular to periplasm)
   Nickel [extracellular space] <-> Nickel [periplasm]
   Genes: WP_072714096.1 or WP_072714860.1

54. Nitrite transport via diffusion (extracellular to periplasm)
   Nitrite [extracellular space] <-> Nitrite [periplasm]
   Genes: WP_072714096.1 or WP_072714860.1

55. Nitrate transport via diffusion (extracellular to periplasm)
   Nitrate [extracellular space] <-> Nitrate [periplasm]
   Genes: WP_072714096.1 or WP_072714860.1

56. Octanoate transport via diffusion (extracellular to periplasm)
   Octanoate (n-C8:0) [extracellular space] <-> Octanoate (n-C8:0) [periplasm]

57. Phosphate transport via diffusion (extracellular to periplasm)
   Phosphate [extracellular space] <-> Phosphate [periplasm]
   Genes: WP_072714096.1 or WP_072714860.1

58. Propionate transport via diffusion
   Propionate (n-C3:0) [extracellular space] <-> Propionate (n-C3:0) [periplasm]
   Genes: WP_072714096.1 or WP_072714860.1

59. Pyruvate transport via diffusion (extracellular to periplasm)
   Pyruvate [extracellular space] <-> Pyruvate [periplasm]
   Genes: WP_072714096.1 or WP_072714860.1

60. Sulfate transport via diffusion (extracellular to periplasm)
   Sulfate [extracellular space] <-> Sulfate [periplasm]
   Genes: WP_072714096.1 or WP_072714860.1

61. L-valine transport via diffusion (extracellular to periplasm)
   L-Valine [extracellular space] <-> L-Valine [periplasm]
   Genes: WP_072714096.1 or WP_072714860.1

62. Zinc (Zn+2) transport via diffusion (extracellular to periplasm)
   Zinc [extracellular space] <-> Zinc [periplasm]
   Genes: WP_072714096.1 or WP_072714860.1

Genes: WP_072714096.1, WP_072714860.1, WP_072716113.1